Pyruvate metabolism in Eubacterium uniforme ATCC 35992
Subsystem of EMBL GEMs Eubacterium uniforme ATCC 35992, a genome-scale metabolic model of Eubacterium uniforme ATCC 35992. It holds 9 reactions and 7 genes.
The model file names no subsystems; reactions are grouped by the subsystem or pathway that their identifiers have in BiGG, VMH, KEGG or MetaCyc, so a group may be only a fragment of its pathway.

reaction | equation | compartment | EC | gene rule | PMID
ACKr: Acetate kinase | Acetate + ATP ⇌ Acetyl phosphate + ADP | cytosol | 2.7.2.15 | WP_078765161.1 | -
PTAr: Phosphotransacetylase | Acetyl-CoA + Phosphate ⇌ Acetyl phosphate + CoA | cytosol | 2.3.1.8 | WP_078765162.1 | -
ALR3: Aldose reductase (acetol) | Acetol + H+ + NADPH → (S)-Propane-1,2-diol + NADP+ | cytosol | - | - | -
OAADC: Oxaloacetate decarboxylase | H+ + Oxaloacetate → CO2 + Pyruvate | cytosol | 4.1.1.3 | WP_078765174.1 or (WP_078765174.1 and WP_078765175.1) | -
PFL: Pyruvate formate lyase | CoA + Pyruvate → Acetyl-CoA + Formate | cytosol | 2.3.1.54 | WP_078766288.1 or (WP_078766276.1 and WP_078766288.1) | -
ACALD: Acetaldehyde dehydrogenase (acetylating) | Acetaldehyde + CoA + NAD+ ⇌ Acetyl-CoA + H+ + NADH | cytosol | 1.2.1.10 | WP_078766702.1 | -
ADHEr: Acetaldehyde dehydrogenase | Acetyl-CoA + 2 H+ + 2 NADH → CoA + Ethanol + 2 NAD+ | cytosol | - | WP_078766702.1 | -
ALCD2x: Alcohol dehydrogenase (ethanol) | Ethanol + NAD+ ⇌ Acetaldehyde + H+ + NADH | cytosol | 1.1.1.71 | WP_078766702.1 | -
OAADCS: Oxaloacetate decarboxylase sodium pump | H+ [cytosol] + 2 Sodium [cytosol] + Oxaloacetate [cytosol] → CO2 [cytosol] + Pyruvate [cytosol] + 2 Sodium [periplasm] | several | - | - | -